Lipoprotein biosynthesis (diacylglyceryl transfer) in Gardnerella vaginalis

Class: Protein modification. Proteins placed by automatic annotation (unreviewed entries).

Member: phosphatidylglycerol--prolipoprotein diacylglyceryl transferase (EC 2.5.1.145). Genes: lgt (AXE76_01685, A0A3E1IQE6)
  L-cysteinyl-[prolipoprotein] + a 1,2-diacyl-sn-glycero-3-phospho-(1'-sn-glycerol) = an S-1,2-diacyl-sn-glyceryl-L-cysteinyl-[prolipoprotein] + sn-glycerol 1-phosphate + H(+) [RHEA:56712]
